A KEGG organism pathway
Organism: Erysipelothrix inopinata (Prokaryotes > Bacteria > other Bacillota > Erysipelothrix)
The steps and any description are KEGG's general ones. This genome's genes are matched to them by orthology.

Genes
nth (H9L01_10195): endonuclease III [K10773; EC 3.2.2.-, 4.2.99.18]
H9L01_01835: uracil-DNA glycosylase [K03648; EC 3.2.2.27]
mutY (H9L01_02270): A/G-specific adenine glycosylase [K03575; EC 3.2.2.31]
mutM (H9L01_08905): bifunctional DNA-formamidopyrimidine glycosylase/DNA-(apurinic or apyrimidinic site) lyase [K10563; EC 3.2.2.23, 4.2.99.18]
H9L01_07335: DNA-3-methyladenine glycosylase I [K01246; EC 3.2.2.20]
xth (H9L01_02595): exodeoxyribonuclease III [K01142; EC 3.1.11.2]
H9L01_00490: deoxyribonuclease IV [K01151; EC 3.1.21.2]
H9L01_09445: DHH family phosphoesterase [K07462; EC 3.1.-.-]
ligA (H9L01_00850): NAD-dependent DNA ligase LigA [K01972; EC 6.5.1.2]

Name of this pathway: Base excision repair - Erysipelothrix inopinata
KEGG pathway eio03410
Class: Genetic Information Processing > Replication and repair

Base excision repair (BER) is the predominant DNA damage repair pathway for the processing of small base lesions, derived from oxidation and alkylation damages. BER is normally defined as DNA repair initiated by lesion-specific DNA glycosylases and completed by either of the two sub-pathways: short-patch BER where only one nucleotide is replaced and long-patch BER where 2-13 nucleotides are replaced. Each sub-pathway of BER relies on the formation of protein complexes that assemble at the site of the DNA lesion and facilitate repair in a coordinated fashion. This process of complex formation appears to provide an increase in specificity and efficiency to the BER pathway, thereby facilitating the maintenance of genome integrity by preventing the accumulation of highly toxic repair intermediates.
